Pathway: Carbon fixation in photosynthetic organisms - Miscanthus floridulus
KEGG pathway mflo00710
Organism: Miscanthus floridulus (Eukaryotes > Plants > Monocots > Grass family)
The steps and any description are KEGG's general ones. This genome's genes are matched to them by orthology.
Class: Metabolism > Energy metabolism

Reductive pentose phosphate cycle (Calvin cycle) (module M00165, complete in this genome)
1) CO2 + D-Ribulose 1,5-bisphosphate => 3-Phospho-D-glycerate. D-Ribulose 1,5-bisphosphate + CO2 + H2O <=> 2 3-Phospho-D-glycerate (R00024, EC 4.1.1.39). Catalysed by ribulose-bisphosphate carboxylase large chain: 136498494, rbcL (33912154); ribulose-bisphosphate carboxylase small chain: 136486300, 136503034, 136508761, 136534605.
2) 3-Phospho-D-glycerate => 3-Phospho-D-glyceroyl phosphate. ATP + 3-Phospho-D-glycerate <=> ADP + 3-Phospho-D-glyceroyl phosphate (R01512, EC 2.7.2.3). Catalysed by phosphoglycerate kinase: 136459220, 136459259, 136466693, 136475807, 136512290, 136516861, 136519398, 136525630, 136527608, 136536838.
3) 3-Phospho-D-glyceroyl phosphate => D-Glyceraldehyde 3-phosphate. D-Glyceraldehyde 3-phosphate + Orthophosphate + NAD+ <=> 3-Phospho-D-glyceroyl phosphate + NADH + H+ (R01061, EC 1.2.1.12). Catalysed by glyceraldehyde 3-phosphate dehydrogenase (phosphorylating): 136466696, 136475866, 136476656, 136477629, 136477633, 136511633, 136520287, 136520423, 136520518, 136529883. Alternatively: D-Glyceraldehyde 3-phosphate + Orthophosphate + NADP+ <=> 3-Phospho-D-glyceroyl phosphate + NADPH + H+ (R01063, EC 1.2.1.13). Catalysed by glyceraldehyde-3-phosphate dehydrogenase (NADP+) (phosphorylating): 136449878, 136449908, 136490706, 136495436, 136535734, 136552367.
4) D-Glyceraldehyde 3-phosphate <=> Glycerone phosphate (R01015, EC 5.3.1.1). Catalysed by triosephosphate isomerase (TIM): 136450724, 136451632, 136456803, 136457769, 136457771, 136532104, 136532105, 136550070, 136550071.
5) D-Glyceraldehyde 3-phosphate + Glycerone phosphate => D-Fructose 1,6-bisphosphate. D-Fructose 1,6-bisphosphate <=> Glycerone phosphate + D-Glyceraldehyde 3-phosphate (R01068, EC 4.1.2.13). Catalysed by fructose-bisphosphate aldolase, class I: 136450953, 136450985, 136467045, 136483570, 136486423, 136486486, 136504454, 136504590, 136507970, 136508029, 136520618, 136525249, 136527188.
6) D-Fructose 1,6-bisphosphate => D-Fructose 6-phosphate. D-Fructose 1,6-bisphosphate + H2O <=> D-Fructose 6-phosphate + Orthophosphate (R00762, EC 3.1.3.11). Catalysed by fructose-1,6-bisphosphatase I: 136450828, 136456900, 136467085, 136501937, 136514008, 136514415, 136516877, 136522800, 136526902, 136527015, 136540190, 136540885.
7) D-Fructose 6-phosphate + D-Glyceraldehyde 3-phosphate <=> D-Erythrose 4-phosphate + D-Xylulose 5-phosphate (R01067, EC 2.2.1.1). Catalysed by transketolase: 136496360, 136497432, 136512592, 136523245, 136526853.
8) D-Erythrose 4-phosphate + Glycerone phosphate => Sedoheptulose 1,7-bisphosphate. Sedoheptulose 1,7-bisphosphate <=> Glycerone phosphate + D-Erythrose 4-phosphate (R01829, EC 4.1.2.13). Catalysed by fructose-bisphosphate aldolase, class I: 136450953, 136450985, 136467045, 136483570, 136486423, 136486486, 136504454, 136504590, 136507970, 136508029, 136520618, 136525249, 136527188.
9) From the product of step 7: D-Erythrose 4-phosphate + D-Fructose 6-phosphate => Sedoheptulose 7-phosphate + D-Glyceraldehyde 3-phosphate. Sedoheptulose 7-phosphate + D-Glyceraldehyde 3-phosphate <=> D-Erythrose 4-phosphate + D-Fructose 6-phosphate (R08575, EC 2.2.1.2). Catalysed by transaldolase: 136451048, 136459862, 136472160, 136472241, 136502150.
10) From the product of step 8: Sedoheptulose 1,7-bisphosphate => Sedoheptulose 7-phosphate. Sedoheptulose 1,7-bisphosphate + H2O <=> Sedoheptulose 7-phosphate + Orthophosphate (R01845, EC 3.1.3.37). Catalysed by sedoheptulose-bisphosphatase: 136453552, 136453566, 136459439.
11) Sedoheptulose 7-phosphate + D-Glyceraldehyde 3-phosphate <=> D-Ribose 5-phosphate + D-Xylulose 5-phosphate (R01641, EC 2.2.1.1). Catalysed by transketolase: 136496360, 136497432, 136512592, 136523245, 136526853.
12) D-Ribose 5-phosphate <=> D-Ribulose 5-phosphate (R01056, EC 5.3.1.6). Catalysed by ribose 5-phosphate isomerase A: 136458459, 136483509, 136487690, 136541499.
13) From the product of step 11: D-Xylulose 5-phosphate => D-Ribulose 5-phosphate. D-Ribulose 5-phosphate <=> D-Xylulose 5-phosphate (R01529, EC 5.1.3.1). Catalysed by ribulose-phosphate 3-epimerase: 136535653, 136546565, 136549988, 136551948.
14) D-Ribulose 5-phosphate => D-Ribulose 1,5-bisphosphate. ATP + D-Ribulose 5-phosphate <=> ADP + D-Ribulose 1,5-bisphosphate (R01523, EC 2.7.1.19). Catalysed by phosphoribulokinase: 136464207, 136477928, 136477942, 136491360, 136531463.

C4-dicarboxylic acid cycle, NAD - malic enzyme type (module M00171, complete in this genome)
1) Phosphoenolpyruvate => Oxaloacetate. Orthophosphate + Oxaloacetate <=> H2O + Phosphoenolpyruvate + CO2 (R00345, EC 4.1.1.31). Catalysed by phosphoenolpyruvate carboxylase: 136450465, 136450586, 136466901, 136466952, 136476140, 136476197, 136502327, 136519769, 136526705, 136541847, 136549750.
2) Oxaloacetate <=> L-Aspartate. L-Aspartate + 2-Oxoglutarate <=> Oxaloacetate + L-Glutamate (R00355, EC 2.6.1.1). Catalysed by aspartate aminotransferase, cytoplasmic: 136453027, 136453286, 136456585, 136456593; aspartate aminotransferase, mitochondrial: 136463056, 136463149, 136471518, 136476136.
3) L-Aspartate <=> Oxaloacetate. Reaction R00355 (136453027, 136453286, 136456585, 136456593, 136463056, 136463149, 136471518, 136476136), as in step 2 of module M00171.
4) Oxaloacetate => (S)-Malate. (S)-Malate + NAD+ <=> Oxaloacetate + NADH + H+ (R00342, EC 1.1.1.37). Catalysed by malate dehydrogenase: 136491206, 136491271, 136495464, 136526304; malate dehydrogenase: 136470896, 136471900, 136477162, 136498941, 136502770, 136506721, 136506784, 136509915, 136516718, 136516819, 136517193, 136550441.
5) (S)-Malate => Pyruvate. (S)-Malate + NAD+ <=> Pyruvate + CO2 + NADH + H+ (R00214, EC 1.1.1.39). Catalysed by malate dehydrogenase (decarboxylating): 136535171, 136535695, 136542340.
6) Pyruvate <=> L-Alanine. L-Alanine + 2-Oxoglutarate <=> Pyruvate + L-Glutamate (R00258, EC 2.6.1.2). Catalysed by alanine transaminase: 136537735, 136547224, 136551833, 136551834, 136552701, 136552734; glutamate--glyoxylate aminotransferase: 136541332, 136549280, 136549307.
7) L-Alanine <=> Pyruvate. Reaction R00258 (136537735, 136547224, 136551833, 136551834, 136552701, 136552734, 136541332, 136549280, 136549307), as in step 6 of module M00171.
8) Pyruvate => Phosphoenolpyruvate. ATP + Pyruvate + Orthophosphate <=> AMP + Phosphoenolpyruvate + Diphosphate (R00206, EC 2.7.9.1). Catalysed by pyruvate, orthophosphate dikinase: 136509969, 136518491, 136528696.

C4-dicarboxylic acid cycle, NADP - malic enzyme type (module M00172, complete in this genome)
1) Phosphoenolpyruvate => Oxaloacetate. Reaction R00345 (136450465, 136450586, 136466901, 136466952, 136476140, 136476197, 136502327, 136519769, 136526705, 136541847, 136549750), as in step 1 of module M00171.
2) Oxaloacetate => (S)-Malate. (S)-Malate + NADP+ <=> Oxaloacetate + NADPH + H+ (R00343, EC 1.1.1.82). Catalysed by malate dehydrogenase (NADP+): 136469665, 136477066, 136498930, 136498931.
3) (S)-Malate <=> Pyruvate + CO2. (S)-Malate + NADP+ <=> Pyruvate + CO2 + NADPH + H+ (R00216, EC 1.1.1.40). Catalysed by malate dehydrogenase (oxaloacetate-decarboxylating)(NADP+): 136450393, 136450441, 136450563, 136456477, 136456531, 136456538, 136461587, 136461605, 136511740, 136511915, 136512608, 136514890, 136516219, 136516271, 136516797, 136521012.
4) Pyruvate => Phosphoenolpyruvate. Reaction R00206 (136509969, 136518491, 136528696), as in step 8 of module M00171.

Further reactions
- Oxaloacetate => Phosphoenolpyruvate. ATP + Oxaloacetate <=> ADP + Phosphoenolpyruvate + CO2 (R00341, EC 4.1.1.49). Catalysed by phosphoenolpyruvate carboxykinase (ATP): 136540243.

Modules complete in this genome
- C4-dicarboxylic acid cycle, phosphoenolpyruvate carboxykinase type (M00170)
- C4-dicarboxylic acid cycle, NAD - malic enzyme type (M00171)
- C4-dicarboxylic acid cycle, NADP - malic enzyme type (M00172)
- CAM (Crassulacean acid metabolism), dark (M00168)
- Reductive pentose phosphate cycle (Calvin cycle) (M00165)
- CAM (Crassulacean acid metabolism), light (M00169)
